Organism: Gloeothece verrucosa PCC 7822, genome GCF_000147335.1 (Cyanobacteriota); 13 of 21 orthologous groups of one pathway present.

- SUI1, Translation initiation factor 1 (eIF-1/SUI1) (COG0023): CYAN7822_RS18200 (WP_013323724.1, 116 aa)
- TufA, Translation elongation factor EF-Tu, a GTPase (COG0050): CYAN7822_RS10425 (WP_013322224.1, 410 aa)
- Pth, Peptidyl-tRNA hydrolase (COG0193; EC 3.1.1.29): CYAN7822_RS00995 (WP_013320367.1, 210 aa)
  an N-acyl-L-alpha-aminoacyl-tRNA + H2O = an N-acyl-L-amino acid + a tRNA + H(+)
- PrfA, Protein chain release factor RF1 (COG0216): CYAN7822_RS24580 (WP_013324959.1, 370 aa)
- Efp, Translation elongation factor P (EF-P)/translation initiation factor 5A (eIF-5A) (COG0231): CYAN7822_RS19685 (WP_013324010.1, 185 aa)
- Tsf, Translation elongation factor EF-Ts (COG0264): CYAN7822_RS05965 (WP_013321338.1, 286 aa)
- InfC, Translation initiation factor IF-3 (COG0290): CYAN7822_RS17035 (WP_041933806.1, 176 aa)
- InfA, Translation initiation factor IF-1 (COG0361): CYAN7822_RS24625 (WP_041933995.1, 75 aa)
- FusA, Translation elongation factor EF-G, a GTPase (COG0480): CYAN7822_RS04800 (WP_013321112.1, 682 aa), CYAN7822_RS10420 (WP_013322222.1, 691 aa), CYAN7822_RS23760 (WP_013324795.1, 679 aa)
- InfB, Translation initiation factor IF-2, a GTPase (COG0532): CYAN7822_RS26280 (WP_013325297.1, 1111 aa)
- PrfB, Protein chain release factor PrfB (COG1186): CYAN7822_RS27170 (WP_013325473.1, 370 aa)
- eRF1, Peptide chain release factor 1 (eRF1) (COG1503): CYAN7822_RS25960 (WP_013325235.1, 388 aa)
- PrfC, Peptide chain release factor RF-3 (COG4108): CYAN7822_RS22275 (WP_013324501.1, 540 aa)
Not found in this genome: SUI2 (COG1093), GCD2 (COG1184), GCD7 (COG1601), TIF6 (COG1976), EFB1 (COG2092), SelB (COG3276), TEF1 (COG5256), GCD11 (COG5257)

Pathway or system: Translation factors.
